Organism: Populus trichocarpa
Source: PlantGSEA

Genes (3):
- Potri.006G043100
- Potri.016G040200
- Potri.T138700

Gene set: KEGG_LYCOPENE_BETA-CYCLASE
lycopene beta-cyclase
